EMBL GEMs Pontibacter chinhatensis LP51: Butanoate metabolism
Organism: Pontibacter chinhatensis LP51
3 reactions and 4 genes.
The model file names no subsystems; reactions are grouped by the subsystem or pathway that their identifiers have in BiGG, VMH, KEGG or MetaCyc, so a group may be only a fragment of its pathway.

1. Acetoin dehydrogenase (ACTD), EC 1.1.1.303
   NAD+ + R Acetoin -> H+ + NADH + Diacetyl  (cytosol)
   Genes: WP_092099813.1

2. Acetoin dehydrogenase (ACTDa)
   NADP+ + R Acetoin -> H+ + NADPH + Diacetyl  (cytosol)
   Genes: WP_092099813.1

3. HCO3 equilibration reaction (HCO3E), EC 4.2.1.1
   CO2 + H2O <-> H+ + Bicarbonate  (cytosol)
   Genes: WP_092103233.1 or WP_092103235.1 or WP_092104239.1 (can also be spontaneous)